Monobactam biosynthesis - Aristaeella hokkaidonensis
KEGG pathway ahc00261
Organism: Aristaeella hokkaidonensis (Prokaryotes > Bacteria > Clostridia > Aristaeella)
The steps and any description are KEGG's general ones. This genome's genes are matched to them by orthology.
Only part of this genome's gene assignments is listed here.
Class: Metabolism > Biosynthesis of other secondary metabolites

[Reactions]
L-Aspartate => 4-Phospho-L-aspartate. ATP + L-Aspartate <=> ADP + 4-Phospho-L-aspartate (R00480, EC 2.7.2.4). Catalysed by aspartate kinase: JYE49_12935.
Pyruvate + L-Aspartate 4-semialdehyde => (2S,4S)-4-Hydroxy-2,3,4,5-tetrahydrodipicolinate. L-Aspartate 4-semialdehyde + Pyruvate <=> (2S,4S)-4-Hydroxy-2,3,4,5-tetrahydrodipicolinate + H2O (R10147, EC 4.3.3.7). Catalysed by 4-hydroxy-tetrahydrodipicolinate synthase: JYE49_13590.
(2S,4S)-4-Hydroxy-2,3,4,5-tetrahydrodipicolinate => 2,3,4,5-Tetrahydrodipicolinate. 2,3,4,5-Tetrahydrodipicolinate + NAD+ + H2O <=> (2S,4S)-4-Hydroxy-2,3,4,5-tetrahydrodipicolinate + NADH + H+ (R04198, EC 1.17.1.8). Catalysed by 4-hydroxy-tetrahydrodipicolinate reductase: JYE49_13595.
(2S,4S)-4-Hydroxy-2,3,4,5-tetrahydrodipicolinate => 2,3,4,5-Tetrahydrodipicolinate. 2,3,4,5-Tetrahydrodipicolinate + NADP+ + H2O <=> (2S,4S)-4-Hydroxy-2,3,4,5-tetrahydrodipicolinate + NADPH + H+ (R04199, EC 1.17.1.8). Catalysed by 4-hydroxy-tetrahydrodipicolinate reductase: JYE49_13595.

[Other genes on the map]
asd (JYE49_03270): aspartate-semialdehyde dehydrogenase [K00133; EC 1.2.1.11]
